Organism: Cardamine hirsuta
Source: MapMan bin assignment (PLAZA 5.0)

Genes assigned to this bin (1):
- CARHR068270

MapMan bin: Phytohormone action > jasmonic acid > perception and signal transduction > receptor complex > component JAZ
Identifier: 11.7.2.1.2
Parent bin: Phytohormone action > jasmonic acid > perception and signal transduction > receptor complex
